anandamide biosynthesis II in Roseitalea porphyridii
Subsystem of Roseitalea-porphyridii (paromita98/RECONSTRUCTION-OF-GENOME-SCALE-METABOLIC-MODEL), a genome-scale metabolic model of Roseitalea porphyridii. It holds 34 reactions.

1. Acyl-CoA:2-acyl-sn-glycerol-3-phosphate O-acyltransferase (rxn06141_c0), EC 2.3.1.51
   Acyl-CoA + 2-Acyl-sn-glycerol 3-phosphate -> H+ + CoA + 1,2-diacyl-sn-glycerol 3-phosphate  (cytosol)

2. Acyl-CoA:sn-glycerol-3-phosphate 2-O-acyltransferase (rxn07173_c0), EC 2.3.1.15
   Glycerol-3-phosphate + Acyl-CoA -> CoA + 2-Acyl-sn-glycerol 3-phosphate  (cytosol)

3. 1-tetradecanoyl-sn-glycerol 3-phosphate O-acyltransferase (n-C12:0) (rxn08083_c0), EC 2.3.1.51
   H+ + Dodecanoyl-ACP + 1-dodecanoyl-sn-glycerol 3-phosphate -> ACP + 1,2-didodecanoyl-sn-glycerol 3-phosphate  (cytosol)

4. 1-tetradecanoyl-sn-glycerol 3-phosphate O-acyltransferase (n-C14:0) (rxn08084_c0), EC 2.3.1.51
   H+ + Myristoyl-ACP + 1-tetradecanoyl-sn-glycerol 3-phosphate <-> ACP + 1,2-ditetradecanoyl-sn-glycerol 3-phosphate  (cytosol)

5. glycerol-3-phosphate acyltransferase (C14:0) (rxn08547_c0), EC 2.3.1.15
   Glycerol-3-phosphate + Myristoyl-ACP <-> ACP + 1-tetradecanoyl-sn-glycerol 3-phosphate  (cytosol)

6. myristoyl-1-acylglycerol-3-phosphate O-acyltransferase (rxn10212_c0), EC 2.3.1.51
   H+ + Myristoyl-CoA + 1-tetradecanoyl-sn-glycerol 3-phosphate -> CoA + 1,2-ditetradecanoyl-sn-glycerol 3-phosphate  (cytosol)

7. 1-tetradec-7-enoyl-sn-glycerol 3-phosphate O-acyltransferase (n-C14:1) (rxn08085_c0), EC 2.3.1.51
   Tetradecenoyl-ACP + 1-tetradec-7-enoyl-sn-glycerol 3-phosphate -> ACP + 1,2-ditetradec-7-enoyl-sn-glycerol 3-phosphate  (cytosol)

8. 1-hexadecanoyl-sn-glycerol 3-phosphate O-acyltransferase (n-C16:0) (rxn08086_c0), EC 2.3.1.51
   Palmitoyl-ACP + 1-hexadecanoyl-sn-glycerol 3-phosphate -> ACP + 1,2-dihexadecanoyl-sn-glycerol 3-phosphate  (cytosol)

9. 1-hexadec-7-enoyl-sn-glycerol 3-phosphate O-acyltransferase (n-C16:1) (rxn08087_c0), EC 2.3.1.51
   Hexadecenoyl-ACP + 1-hexadec-9-enoyl-sn-glycerol 3-phosphate -> ACP + 1,2-dihexadec-9-enoyl-sn-glycerol 3-phosphate  (cytosol)

10. 1-octadecanoyl-sn-glycerol 3-phosphate O-acyltransferase (n-C18:0) (rxn08088_c0), EC 2.3.1.51
   H+ + Octadecanoyl-ACP + 1-octadecanoyl-sn-glycerol 3-phosphate -> ACP + 1,2-dioctadecanoyl-sn-glycerol 3-phosphate  (cytosol)

11. 1-octadec-7-enoyl-sn-glycerol 3-phosphate O-acyltransferase (n-C18:1) (rxn08089_c0), EC 2.3.1.51
   Octadecenoyl-ACP + 1-octadec-11-enoyl-sn-glycerol 3-phosphate -> ACP + 1,2-dioctadec-11-enoyl-sn-glycerol 3-phosphate  (cytosol)

12. glycerol-3-phosphate acyltransferase (C12:0) (rxn08546_c0), EC 2.3.1.15
   Glycerol-3-phosphate + Dodecanoyl-ACP -> ACP + 1-dodecanoyl-sn-glycerol 3-phosphate  (cytosol)

13. glycerol-3-phosphate acyltransferase (C14:1) (rxn08548_c0), EC 2.3.1.15
   H+ + Glycerol-3-phosphate + Tetradecenoyl-ACP -> ACP + 1-tetradec-7-enoyl-sn-glycerol 3-phosphate  (cytosol)

14. glycerol-3-phosphate acyltransferase (C16:0) (rxn08549_c0), EC 2.3.1.15
   H+ + Glycerol-3-phosphate + Palmitoyl-ACP -> ACP + 1-hexadecanoyl-sn-glycerol 3-phosphate  (cytosol)

15. glycerol-3-phosphate: acyl-coa acyltransferase (16:0) (rxn10202_c0), EC 2.3.1.15
   CoA + 1-hexadecanoyl-sn-glycerol 3-phosphate -> H+ + Glycerol-3-phosphate + Palmitoyl-CoA  (cytosol)

16. glycerol-3-phosphate acyltransferase (C16:1) (rxn08550_c0), EC 2.3.1.15
   H+ + Glycerol-3-phosphate + Hexadecenoyl-ACP -> ACP + 1-hexadec-9-enoyl-sn-glycerol 3-phosphate  (cytosol)

17. glycerol-3-phosphate acyltransferase (C18:0) (rxn08551_c0), EC 2.3.1.15
   Glycerol-3-phosphate + Octadecanoyl-ACP -> ACP + 1-octadecanoyl-sn-glycerol 3-phosphate  (cytosol)

18. stearoyl-1-acylglycerol-3-phosphate O-acyltransferase (rxn10213_c0), EC 2.3.1.51
   H+ + strcoa + 1-octadecanoyl-sn-glycerol 3-phosphate -> CoA + 1,2-dioctadecanoyl-sn-glycerol 3-phosphate  (cytosol)

19. glycerol-3-phosphate acyltransferase (C18:1) (rxn08552_c0), EC 2.3.1.15
   H+ + Glycerol-3-phosphate + Octadecenoyl-ACP -> ACP + 1-octadec-11-enoyl-sn-glycerol 3-phosphate  (cytosol)

20. myristoyl-glycerol-3-phosphate O-acyltransferase (rxn10203_c0), EC 2.3.1.15
   Glycerol-3-phosphate + Myristoyl-CoA -> CoA + 1-tetradecanoyl-sn-glycerol 3-phosphate  (cytosol)

21. acyl-CoA:sn-glycerol-3-phosphate 1-O-acyltransferase (rxn10204_c0), EC 2.3.1.15
   Glycerol-3-phosphate + strcoa -> CoA + 1-octadecanoyl-sn-glycerol 3-phosphate  (cytosol)

22. isoheptadecanoyl-glycerol-3-phosphate O-acyltransferase (rxn10205_c0), EC 2.3.1.15
   Glycerol-3-phosphate + fa11coa -> CoA + 1-isoheptadecanoyl-sn-glycerol 3-phosphate  (cytosol)

23. isoheptadecanoyl-1-acylglycerol-3-phosphate O-acyltransferase (rxn10214_c0), EC 2.3.1.51
   fa11coa + 1-isoheptadecanoyl-sn-glycerol 3-phosphate -> H+ + CoA + 1,2-diisoheptadecanoyl-sn-glycerol 3-phosphate  (cytosol)

24. anteisoheptadecanoyl-glycerol-3-phosphate O-acyltransferase (rxn10206_c0), EC 2.3.1.15
   Glycerol-3-phosphate + fa12coa -> CoA + 1-anteisoheptadecanoyl-sn-glycerol 3-phosphate  (cytosol)

25. anteisoheptadecanoyl-1-acylglycerol-3-phosphate O-acyltransferase (rxn10215_c0), EC 2.3.1.51
   fa12coa + 1-anteisoheptadecanoyl-sn-glycerol 3-phosphate -> H+ + CoA + 1,2-dianteisoheptadecanoyl-sn-glycerol 3-phosphate  (cytosol)

26. isotetradecanoyl-glycerol-3-phosphate O-acyltransferase (rxn10207_c0), EC 2.3.1.15
   Glycerol-3-phosphate + fa1coa -> CoA + 1-isotetradecanoyl-sn-glycerol 3-phosphate  (cytosol)

27. isotetradecanoyl-1-acylglycerol-3-phosphate O-acyltransferase (rxn10216_c0), EC 2.3.1.51
   fa1coa + 1-isotetradecanoyl-sn-glycerol 3-phosphate -> H+ + CoA + 1,2-diisotetradecanoyl-sn-glycerol 3-phosphate  (cytosol)

28. isopentadecanoyl-glycerol-3-phosphate O-acyltransferase (rxn10208_c0), EC 2.3.1.15
   Glycerol-3-phosphate + fa3coa -> CoA + 1-isopentadecanoyl-sn-glycerol 3-phosphate  (cytosol)

29. isopentadecanoyl-1-acylglycerol-3-phosphate O-acyltransferase (rxn10217_c0), EC 2.3.1.51
   fa3coa + 1-isopentadecanoyl-sn-glycerol 3-phosphate -> H+ + CoA + 1,2-diisopentadecanoyl-sn-glycerol 3-phosphate  (cytosol)

30. anteisopentadecanoyl-glycerol-3-phosphate O-acyltransferase (rxn10209_c0), EC 2.3.1.15
   Glycerol-3-phosphate + fa4coa -> CoA + 1-anteisopentadecanoyl-sn-glycerol 3-phosphate  (cytosol)

31. anteisopentadecanoyl-1-acylglycerol-3-phosphate O-acyltransferase (rxn10218_c0), EC 2.3.1.51
   fa4coa + 1-anteisopentadecanoyl-sn-glycerol 3-phosphate -> H+ + CoA + 1,2-dianteisopentadecanoyl-sn-glycerol 3-phosphate  (cytosol)

32. isohexadecanoyl-glycerol-3-phosphate O-acyltransferase (rxn10210_c0), EC 2.3.1.15
   Glycerol-3-phosphate + fa6coa -> CoA + 1-isohexadecanoyl-sn-glycerol 3-phosphate  (cytosol)

33. isohexadecanoyl-1-acylglycerol-3-phosphate O-acyltransferase (rxn10219_c0), EC 2.3.1.51
   fa6coa + 1-isohexadecanoyl-sn-glycerol 3-phosphate -> H+ + CoA + 1,2-diisohexadecanoyl-sn-glycerol 3-phosphate  (cytosol)

34. palmitoyl-1-acylglycerol-3-phosphate O-acyltransferase (rxn10211_c0), EC 2.3.1.51
   Palmitoyl-CoA + 1-hexadecanoyl-sn-glycerol 3-phosphate -> CoA + 1,2-dihexadecanoyl-sn-glycerol 3-phosphate  (cytosol)